A KEGG organism pathway
Organism: Dermatobacter hominis (Prokaryotes > Bacteria > Actinomycetota > Dermatobacter)
Derived from the reference map by orthology, which does not show that the pathway is active here.
Only part of this genome's gene assignments is listed here.

[Genes]
ligA (LH044_06220): NAD-dependent DNA ligase LigA [K01972; EC 6.5.1.2]
LH044_01785: helicase RepA family protein [K02314; EC 5.6.2.3]
dnaG (LH044_21115): DNA primase [K02316; EC 2.7.7.101]
dnaE (LH044_00295): DNA polymerase III subunit alpha [K02337; EC 2.7.7.7]
dnaN (LH044_13460): DNA polymerase III subunit beta [K02338; EC 2.7.7.7]
holA (LH044_20910): DNA polymerase III subunit delta [K02340; EC 2.7.7.7]
LH044_13910: hypothetical protein [K02341; EC 2.7.7.7]
LH044_21775: DEDD exonuclease domain-containing protein [K02342; EC 2.7.7.7]
dnaX (LH044_12625): DNA polymerase III subunit gamma/tau [K02343; EC 2.7.7.7]
ssb (LH044_13595): single-stranded DNA-binding protein [K03111]
LH044_05600: ribonuclease HII [K03470; EC 3.1.26.4]

Name of this pathway: DNA replication - Dermatobacter hominis
KEGG pathway dhi03030
Class: Genetic Information Processing > Replication and repair
